CDP-diacylglycerol biosynthesis in Staphylococcus pragensis

Class: Phospholipid metabolism. Proteins placed by automatic annotation (unreviewed entries).

Sub-pathway: CDP-diacylglycerol from sn-glycerol 3-phosphate
Step 3 of 3: phosphatidate cytidylyltransferase (EC 2.7.7.41). Genes: E2558_03050 (A0A4Z1BEK2)
  a 1,2-diacyl-sn-glycero-3-phosphate + CTP + H(+) = a CDP-1,2-diacyl-sn-glycerol + diphosphate [RHEA:16229]
